# IKBKB,IKBKG,CHUK Complex

Organism: Mus musculus

## Subunits
Inhibitor of nuclear factor kappa-B kinase subunit beta (Ikbkb, UniProt Q9R1J6), EC 2.7.11.10. Serine kinase that plays an essential role in the NF-kappa-B signaling pathway which is activated by multiple stimuli such as inflammatory cytokines, bacterial or viral products, DNA damages or other cellular stresses. Acts as part of the canonical IKK complex in the conventional pathway of NF-kappa-B activation and phosphorylates inhibitors of NF-kappa-B on 2 critical serine residues. These modifications allow polyubiquitination of the inhibitors and subsequent degradation by the proteasome. In turn, free NF-kappa-B is translocated into the nucleus and activates the transcription of hundreds of genes involved in immune response, growth control, or protection against apoptosis. In addition to the NF-kappa-B inhibitors, phosphorylates several other components of the signaling pathway including NEMO/IKBKG, NF-kappa-B subunits RELA and NFKB1, as well as IKK-related kinases TBK1 and IKBKE. IKK-related kinase phosphorylations may prevent the overproduction of inflammatory mediators since they exert a negative regulation on canonical IKKs. Phosphorylates FOXO3, mediating the TNF-dependent inactivation of this pro-apoptotic transcription factor. Also phosphorylates other substrates including NCOA3, BCL10 and IRS1. Within the nucleus, acts as an adapter protein for NFKBIA degradation in UV-induced NF-kappa-B activation.
NF-kappa-B essential modulator (Ikbkg, UniProt Q924H4). Regulatory subunit of the IKK core complex which phosphorylates inhibitors of NF-kappa-B thus leading to the dissociation of the inhibitor/NF-kappa-B complex and ultimately the degradation of the inhibitor. Its binding to scaffolding polyubiquitin seems to play a role in IKK activation by multiple signaling receptor pathways. Also considered to be a mediator for TAX activation of NF-kappa-B. Could be implicated in NF-kappa-B-mediated protection from cytokine toxicity. Involved in TLR3- and IFIH1-mediated antiviral innate response; this function requires 'Lys-27'-linked polyubiquitination.
Inhibitor of nuclear factor kappa-B kinase subunit alpha (Chuk, UniProt Q9D2X3), EC 2.7.11.10. Serine kinase that plays an essential role in the NF-kappa-B signaling pathway which is activated by multiple stimuli such as inflammatory cytokines, bacterial or viral products, DNA damages or other cellular stresses. Acts as part of the canonical IKK complex in the conventional pathway of NF-kappa-B activation and phosphorylates inhibitors of NF-kappa-B on serine residues. These modifications allow polyubiquitination of the inhibitors and subsequent degradation by the proteasome. In turn, free NF-kappa-B is translocated into the nucleus and activates the transcription of hundreds of genes involved in immune response, growth control, or protection against apoptosis. Negatively regulates the pathway by phosphorylating the scaffold protein TAXBP1 and thus promoting the assembly of the A20/TNFAIP3 ubiquitin-editing complex (composed of A20/TNFAIP3, TAX1BP1, and the E3 ligases ITCH and RNF11). Therefore, CHUK plays a key role in the negative feedback of NF-kappa-B canonical signaling to limit inflammatory gene activation. As part of the non-canonical pathway of NF-kappa-B activation, the MAP3K14-activated CHUK/IKKA homodimer phosphorylates NFKB2/p100 associated with RelB, inducing its proteolytic processing to NFKB2/p52 and the formation of NF-kappa-B RelB-p52 complexes. In turn, these complexes regulate genes encoding molecules involved in B-cell survival and lymphoid organogenesis. Participates also in the negative feedback of the non-canonical NF-kappa-B signaling pathway by phosphorylating and destabilizing MAP3K14/NIK. Within the nucleus, phosphorylates CREBBP and consequently increases both its transcriptional and histone acetyltransferase activities. Modulates chromatin accessibility at NF-kappa-B-responsive promoters by phosphorylating histones H3 at 'Ser-10' that are subsequently acetylated at 'Lys-14' by CREBBP. Additionally, phosphorylates the CREBBP-interacting protein NCOA3. Also phosphorylates FOXO3 and may regulate this pro-apoptotic transcription factor.

## Regulation
CHUK,MAP3K14,MAP3K1 Complex activates (+) IKBKB,IKBKG,CHUK Complex
Inhibitor of nuclear factor kappa-B kinase subunit alpha activates (+) IKBKB,IKBKG,CHUK Complex
IKBKB,IKBKG,CHUK Complex activates (+) NFKB1,NFKBIA,RELA Complex with Phosphate
IKBKB,IKBKG,CHUK Complex activates (+) NFKB1, RELA Complex